AMP biosynthesis via de novo pathway in Paramylibacter kogurei

Class: Purine metabolism. Proteins placed by automatic annotation (unreviewed entries).

Sub-pathway: AMP from IMP
Step 1 of 2: adenylosuccinate synthase (EC 6.3.4.4). Genes: purA (BFP76_04545, A0A2G5K5U1)
  IMP + L-aspartate + GTP = N(6)-(1,2-dicarboxyethyl)-AMP + GDP + phosphate + 2 H(+) [RHEA:15753]
Step 2 of 2: adenylosuccinate lyase (EC 4.3.2.2). Genes: BFP76_06845 (A0A2G5K5Q4)
  (2S)-2-[5-amino-1-(5-phospho-beta-D-ribosyl)imidazole-4-carboxamido]succinate = 5-amino-1-(5-phospho-beta-D-ribosyl)imidazole-4-carboxamide + fumarate [RHEA:23920]
  N(6)-(1,2-dicarboxyethyl)-AMP = fumarate + AMP [RHEA:16853]
